Butanoate metabolism in Psychrobacter cryohalolentis (strain K5)
Subsystem of Path2Models BMID000000141879, a genome-scale metabolic model of Psychrobacter cryohalolentis (strain K5). It holds 24 reactions and 39 genes.
The model assigns no subsystems; reactions are grouped by the KEGG pathway of their KEGG reaction, so a group may be only a fragment of its pathway. Arrows are two-way because the pipeline did not curate directions.

1. Glutaconyl-1-CoA carboxy-lyase, EC 1.3.8.6, 4.1.1.70
   H(+) + trans-glutaconyl-CoA <=> CO(2) + crotonoyl-CoA(4-)  (intracellular)
   Genes: MetaCyc_GHE9_844_MONOMER
   KEGG R03028

2. Butanoyl-CoA:oxygen 2-oxidoreductase, EC 1.3.3.6, 1.3.8.1, 1.3.8.7, 1.3.99.-, 1.3.99.2, 1.3.99.3
   H(+) + crotonoyl-CoA(4-) + FADH2 <=> H(+) + butanoyl-CoA + FAD  (intracellular)
   Genes: PCRYO_RS10835 [Pcryo_2120] or PCRYO_RS04455 [Pcryo_0861]
   KEGG R01175

3. Butanoyl-CoA:(acceptor) 2,3-oxidoreductase, EC 1.3.1.44, 1.3.8.1, 1.3.99.2
   H(+) + NADH(2-) + crotonoyl-CoA(4-) <=> butanoyl-CoA + NAD(+)  (intracellular)
   Genes: PCRYO_RS04455 [Pcryo_0861] or PCRYO_RS10835 [Pcryo_2120]
   KEGG R01171

4. butanal:NADP+ oxidoreductase (CoA-acylating), EC 1.2.1.10, 1.2.1.57
   H(+) + butanoyl-CoA + NADPH <=> butanal + CoA + NADP(+)  (intracellular)
   KEGG R01173

5. R03545, EC 1.1.1.-
   H(+) + butanal + NADPH <=> butan-1-ol + NADP(+)  (intracellular)
   KEGG R03545

6. R03544, EC 1.1.1.-
   H(+) + NADH(2-) + butanal <=> butan-1-ol + NAD(+)  (intracellular)
   KEGG R03544

7. (S)-3-Hydroxybutanoyl-CoA:NAD+ oxidoreductase, EC 1.1.1.157, 1.1.1.211, 1.1.1.35
   H(+) + NADH(2-) + acetoacetyl-CoA(4-) <=> (S)-3-hydroxybutanoyl-CoA(4-) + NAD(+)  (intracellular)
   Genes: PCRYO_RS07850 [Pcryo_1539] or fadB [Pcryo_2227] or PCRYO_RS06335 [Pcryo_1235]
   KEGG R01975

8. (S)-3-Hydroxybutanoyl-CoA hydro-lyase, EC 4.2.1.-, 4.2.1.116, 4.2.1.17, 4.2.1.55
   H2O + crotonoyl-CoA(4-) <=> (S)-3-hydroxybutanoyl-CoA(4-)  (intracellular)
   Genes: PCRYO_RS07850 [Pcryo_1539] or fadB [Pcryo_2227] or MetaCyc_GHE9_777_MONOMER or MetaCyc_GHE9_1051_MONOMER or MetaCyc_GHE9_1545_MONOMER
   KEGG R03026

9. (S)-3-Hydroxybutanoyl-CoA 3-epimerase, EC 5.1.2.3
   (R)-3-hydroxybutanoyl-CoA(4-) <=> (S)-3-hydroxybutanoyl-CoA(4-)  (intracellular)
   Genes: PCRYO_RS07850 [Pcryo_1539] or fadB [Pcryo_2227]
   KEGG R03276

10. (S)-3-Hydroxybutanoyl-CoA:NADP+ oxidoreductase, EC 1.1.1.157, 1.1.1.35
   H(+) + acetoacetyl-CoA(4-) + NADPH <=> (S)-3-hydroxybutanoyl-CoA(4-) + NADP(+)  (intracellular)
   Genes: PCRYO_RS06335 [Pcryo_1235] or PCRYO_RS07850 [Pcryo_1539] or fadB [Pcryo_2227]
   KEGG R01976

11. Succinate-semialdehyde:NADP+ oxidoreductase, EC 1.2.1.16, 1.2.1.79
   2 H(+) + succinate(2-) + NADPH <=> 4-oxobutanoate + H2O + NADP(+)  (intracellular)
   Genes: PCRYO_RS04245 [Pcryo_0818] or PCRYO_RS04260 [Pcryo_0821] or MetaCyc_GHE9_847_MONOMER
   KEGG R00714

12. Succinate-semialdehyde:NAD+ oxidoreductase, EC 1.2.1.16, 1.2.1.24
   2 H(+) + NADH(2-) + succinate(2-) <=> 4-oxobutanoate + H2O + NAD(+)  (intracellular)
   Genes: PCRYO_RS04245 [Pcryo_0818] or PCRYO_RS04260 [Pcryo_0821]
   KEGG R00713

13. (R)-3-Hydroxybutanoate:NAD+ oxidoreductase, EC 1.1.1.30
   (R)-3-hydroxybutanoate + NAD(+) <=> H(+) + NADH(2-) + acetoacetate  (intracellular)
   Genes: PCRYO_RS08110 [Pcryo_1592] or MetaCyc_GHE9_1624_MONOMER
   KEGG R01361

14. (S)-3-hydroxy-3-methylglutaryl-CoA acetoacetate-lyase (acetyl-CoA-forming), EC 4.1.3.4
   acetoacetate + acetyl-CoA(4-) <=> (3S)-3-hydroxy-3-methylglutaryl-CoA(5-)  (intracellular)
   Genes: PCRYO_RS01780 [Pcryo_0343]
   KEGG R01360

15. succinyl-CoA:acetoacetate CoA-transferase, EC 2.8.3.5
   acetoacetate + succinyl-CoA(5-) <=> acetoacetyl-CoA(4-) + succinate(2-)  (intracellular)
   Genes: PCRYO_RS08115 [Pcryo_1593] or PCRYO_RS08120 [Pcryo_1594]
   KEGG R00410

16. Acetyl-CoA:acetyl-CoA C-acetyltransferase, EC 2.3.1.16, 2.3.1.9
   CoA + acetoacetyl-CoA(4-) <=> 2 acetyl-CoA(4-)  (intracellular)
   Genes: PCRYO_RS01455 [Pcryo_0278] or PCRYO_RS05500 [Pcryo_1068] or PCRYO_RS06340 [Pcryo_1236] or pcaF [Pcryo_1260] or PCRYO_RS07845 [Pcryo_1538]
   KEGG R00238

17. Acetyl-CoA:formate C-acetyltransferase, EC 1.97.1.4, 2.3.1.54
   CoA + pyruvate <=> acetyl-CoA(4-) + formate  (intracellular)
   Genes: lpdA [Pcryo_0113] or PCRYO_RS04020 [Pcryo_0774] or aceE [Pcryo_1050] or PCRYO_RS05415 [Pcryo_1051]
   KEGG R00212

18. pyruvate:ferredoxin 2-oxidoreductase (CoA-acetylating), EC 1.2.7.-, 1.2.7.1
   H(+) + CO(2) + reduced ferredoxin + acetyl-CoA(4-) <=> CoA + oxidized ferredoxin + pyruvate  (intracellular)
   Genes: lpdA [Pcryo_0113] or PCRYO_RS04020 [Pcryo_0774] or aceE [Pcryo_1050] or PCRYO_RS05415 [Pcryo_1051]
   KEGG R01196

19. pyruvate:pyruvate acetaldehydetransferase (decarboxylating), EC 2.2.1.6, 4.1.3.18
   H(+) + 2 pyruvate <=> CO(2) + 2-acetyllactate  (intracellular)
   Genes: PCRYO_RS02705 [Pcryo_0522] or ilvN [Pcryo_0523] or PCRYO_RS07890 [Pcryo_1549] or MetaCyc_GHE9_540_MONOMER or MetaCyc_GHE9_539_MONOMER
   KEGG R00006, R00226

20. 4-aminobutyrate transaminase (pyruvate dependent), EC 2.6.1.-, 2.6.1.96
   4-oxobutanoate + L-alanine zwitterion <=> 4-aminobutanoate + pyruvate  (intracellular)
   Genes: gabT [Pcryo_0819]
   KEGG R10178

21. 4-aminobutanoate:2-oxoglutarate aminotransferase, EC 2.6.1.19
   4-oxobutanoate + L-glutamate <=> 4-aminobutanoate + 2-oxoglutarate  (intracellular)
   Genes: gabT [Pcryo_0819] or MetaCyc_GHE9_848_MONOMER
   KEGG R01648

22. Butanoyl-CoA:acetate CoA-transferase, EC 2.8.3.8
   acetyl-CoA(4-) + butyrate <=> butanoyl-CoA + acetate  (intracellular)
   Genes: MetaCyc_GHE9_1626_MONOMER
   KEGG R01179

23. Succinate:ubiquinone oxidoreductase, EC 1.3.5.1
   succinate(2-) + Ubiquinone <=> Ubiquinol + fumarate(2-)  (intracellular)
   Genes: sdhC [Pcryo_0107] or sdhD [Pcryo_0108] or sdhA [Pcryo_0109] or PCRYO_RS00565 [Pcryo_0110]
   KEGG R02164

24. (3R)-3-Hydroxybutanoyl-CoA hydro-lyase, EC 1.1.1.36, 4.2.1.55
   H2O + crotonoyl-CoA(4-) <=> (R)-3-hydroxybutanoyl-CoA(4-)  (intracellular)
   Genes: MetaCyc_GHE9_1264_MONOMER
   KEGG R03027

Genes: PCRYO_RS10835, PCRYO_RS04455, PCRYO_RS07850, fadB, PCRYO_RS06335, MetaCyc_GHE9_777_MONOMER, MetaCyc_GHE9_1051_MONOMER, MetaCyc_GHE9_1545_MONOMER, PCRYO_RS01455, PCRYO_RS05500, PCRYO_RS06340, pcaF, PCRYO_RS07845, PCRYO_RS01780, PCRYO_RS08110, MetaCyc_GHE9_1624_MONOMER, PCRYO_RS08115, PCRYO_RS08120, PCRYO_RS04245, PCRYO_RS04260, MetaCyc_GHE9_847_MONOMER, gabT, MetaCyc_GHE9_848_MONOMER, PCRYO_RS02705, ilvN, PCRYO_RS07890, MetaCyc_GHE9_540_MONOMER, MetaCyc_GHE9_539_MONOMER, lpdA, PCRYO_RS04020, aceE, PCRYO_RS05415, sdhC, sdhD, sdhA, PCRYO_RS00565, MetaCyc_GHE9_844_MONOMER, MetaCyc_GHE9_1626_MONOMER, MetaCyc_GHE9_1264_MONOMER